Gut microbiome atlas model msp_1997: Arginine and proline metabolism
Organism: unclassified Ruminococcaceae (metagenomic species pangenome msp_1997)
15 reactions.
The model file names no subsystems; reactions are grouped by the subsystem or pathway that their identifiers have in BiGG, VMH, KEGG or MetaCyc, so a group may be only a fragment of its pathway.

1. N-Carbamoylputrescine amidohydrolase (rxn00853), EC 3.5.1.53
   H2O + 2 H+ + N-Carbamoylputrescine -> CO2 + NH3 + Putrescine  (cytosol)

2. L-Proline:NAD+ 5-oxidoreductase (rxn00929), EC 1.5.1.2
   NAD + L-Proline <-> NADH + H+ + 1-Pyrroline-5-carboxylate  (cytosol)

3. L-Proline:NADP+ 5-oxidoreductase (rxn00931), EC 1.5.1.2
   NADP + L-Proline <-> NADPH + H+ + 1-Pyrroline-5-carboxylate  (cytosol)

4. N2-Acetyl-L-ornithine:2-oxoglutarate aminotransferase (rxn01637), EC 2.6.1.11
   2-Oxoglutarate + N-Acetylornithine <-> L-Glutamate + 2-Acetamido-5-oxopentanoate  (cytosol)

5. ATP:L-glutamate 5-phosphotransferase (rxn00179), EC 2.7.2.11
   ATP + L-Glutamate + H+ <-> ADP + L-Glutamyl 5-phosphate  (cytosol)

6. L-Glutamate-5-semialdehyde:NADP+ 5-oxidoreductase (phosphorylationg) (rxn02373), EC 1.2.1.41
   NADP + Phosphate + L-Glutamate5-semialdehyde <-> NADPH + L-Glutamyl 5-phosphate  (cytosol)

7. Acetyl-CoA:L-glutamate N-acetyltransferase (rxn00192), EC 2.3.1.1
   Acetyl-CoA + L-Glutamate -> CoA + H+ + N-Acetyl-L-glutamate  (cytosol)

8. N2-Acetyl-L-ornithine:L-glutamate N-acetyltransferase (rxn01636), EC 2.3.1.35
   L-Glutamate + N-Acetylornithine <-> Ornithine + N-Acetyl-L-glutamate  (cytosol)

9. L-Ornithine carboxy-lyase (rxn00470), EC 4.1.1.17
   Ornithine + H+ -> CO2 + Putrescine  (cytosol)

10. ATP:N-acetyl-L-glutamate 5-phosphotransferase (rxn01917), EC 2.7.2.8
   ATP + H+ + N-Acetyl-L-glutamate <-> ADP + n-acetylglutamyl-phosphate  (cytosol)

11. N-Acetyl-L-glutamate-5-semialdehyde:NADP+ 5-oxidoreductase (rxn02465), EC 1.2.1.38
   NADP + Phosphate + 2-Acetamido-5-oxopentanoate <-> NADPH + n-acetylglutamyl-phosphate  (cytosol)

12. trans-4-Hydroxy-L-proline:NAD+ 5-oxidoreductase (rxn02356), EC 1.5.1.2, 1.5.1.12
   NAD + trans-4-Hydroxy-L-proline <-> NADH + H+ + 3-Hydroxy-L-1-pyrroline-5-carboxylate  (cytosol)

13. trans-4-Hydroxy-L-proline:NADP+ 5-oxidoreductase (rxn02358), EC 1.5.1.2, 1.5.1.12
   NADP + trans-4-Hydroxy-L-proline <-> NADPH + H+ + 3-Hydroxy-L-1-pyrroline-5-carboxylate  (cytosol)

14. D-Aspartate:2-oxoglutarate aminotransferase (rxn03426), EC 2.6.1.21
   D-Aspartate + 4-Hydroxy-2-oxoglutarate <-> Oxaloacetate + 4-Hydroxy-L-glutamate  (cytosol)

15. rxn05124, EC 1.4.3.-
   H2O + O2 + gamma-L-Glutamylputrescine -> NH3 + H2O2 + gamma-glutamyl-gamma-butyraldehyde  (cytosol)